Organism: Physcomitrium patens
Source: MapMan bin assignment (MapMan store resource 542)

Genes assigned to this bin (2):
- pp3c21_2240v3.1
- pp3c18_19540v3.1

MapMan bin: Cytoskeleton organisation > nuclear dynamics > nuclear shape determination > regulatory factor (SUN3/4/5)
Identifier: 20.4.3.4
Parent bin: Cytoskeleton organisation > nuclear dynamics > nuclear shape determination
